A KEGG organism pathway
Organism: Solitalea lacus (Prokaryotes > Bacteria > Bacteroidota > Solitalea)
Derived from the reference map by orthology, which does not show that the pathway is active here.

## Genes
L2B55_07955: aminopeptidase [K01372; EC 3.4.22.40]
hutH (L2B55_03030): histidine ammonia-lyase [K01745; EC 4.3.1.3]

This pathway is Cornified envelope formation - Solitalea lacus.
KEGG pathway slas04382
Class: Organismal Systems > Development and regeneration
